One subsystem of EMBL GEMs Corynebacterium uterequi DSM 45634, a genome-scale metabolic model of Corynebacterium uterequi DSM 45634: 4 reactions and 2 genes.
The model file names no subsystems; reactions are grouped by the subsystem or pathway that their identifiers have in BiGG, VMH, KEGG or MetaCyc, so a group may be only a fragment of its pathway.

reaction | equation | compartment | EC | gene rule | PMID
MSHAMID | H2O + Bimane conjugated mycothiol (mtb) → 1D-myo-inositol 2-deoxy-D-glucopyranoside + Acetyl-cystine-bimane | cytosol | - | WP_047260585.1 | -
Mycothiol synthase | Acetyl-CoA + Cys-1D-myo-inositol 2-deoxy-D-glucopyranoside → CoA + Mycothiol (reduced) | cytosol | - | WP_047260137.1 | -
PAPSSH | H2O + 3'-Phosphoadenylyl sulfate → 2 H+ + Adenosine 3',5'-bisphosphate + Sulfate | cytosol | 3.6.2.2 | - | -
Sulfite reductase (NADPH2) | 5 H+ + 3 NADPH + Sulfite → 3 H2O + Hydrogen sulfide + 3 NADP+ | cytosol | 1.8.1.2 | - | -

Subsystem: Sulfur metabolism